Lipoprotein biosynthesis (diacylglyceryl transfer) in Thermotalea metallivorans

Class: Protein modification. Proteins placed by automatic annotation (unreviewed entries).

Member: phosphatidylglycerol--prolipoprotein diacylglyceryl transferase (EC 2.5.1.145). Genes: lgt_2 (AN619_29220, A0A140KZN2), lgt_1 (AN619_13840, A0A140L5U6)
  L-cysteinyl-[prolipoprotein] + a 1,2-diacyl-sn-glycero-3-phospho-(1'-sn-glycerol) = an S-1,2-diacyl-sn-glyceryl-L-cysteinyl-[prolipoprotein] + sn-glycerol 1-phosphate + H(+) [RHEA:56712]
